L-lysine biosynthesis via AAA pathway in Streptomyces argyrophylli

Class: Amino-acid biosynthesis. Proteins placed by automatic annotation (unreviewed entries).

Sub-pathway: L-lysine from L-alpha-aminoadipate (fungal route)
Step 3 of 3: saccharopine dehydrogenase (NAD(+), L-lysine-forming) (EC 1.5.1.7). Genes: HKX69_04965 (A0A6M4PE48)
  L-saccharopine + NAD(+) + H2O = L-lysine + 2-oxoglutarate + NADH + H(+) [RHEA:12440]
